Organism: Acinetobacter colistiniresistens. Proteins placed by automatic annotation (unreviewed entries).

Sub-pathway: L-glutamate and succinate from L-arginine
Step 2 of 5: N-succinylarginine dihydrolase (EC 3.5.3.23). Genes: astB (F889_02035, N9QXE9)
  N(2)-succinyl-L-arginine + 2 H2O + 2 H(+) = N(2)-succinyl-L-ornithine + 2 NH4(+) + CO2 [RHEA:19533]
Step 4 of 5: succinylglutamate-semialdehyde dehydrogenase (EC 1.2.1.71). Genes: astD (F889_02034, N9R7X8)
  N-succinyl-L-glutamate 5-semialdehyde + NAD(+) + H2O = N-succinyl-L-glutamate + NADH + 2 H(+) [RHEA:10812]
Step 5 of 5: succinylglutamate desuccinylase (EC 3.5.1.96). Genes: astE (F889_02036, N9R6F8)
  N-succinyl-L-glutamate + H2O = L-glutamate + succinate [RHEA:15169]

Pathway: L-arginine degradation via AST pathway (amino-acid degradation) in Acinetobacter colistiniresistens.
